Membrane Lipid Metabolism in Gelidibacter algens ACAM 536
Subsystem of EMBL GEMs Gelidibacter algens ACAM 536, a genome-scale metabolic model of Gelidibacter algens ACAM 536. It holds 50 reactions and 26 genes.
The model file names no subsystems; reactions are grouped by the subsystem or pathway that their identifiers have in BiGG, VMH, KEGG or MetaCyc, so a group may be only a fragment of its pathway.

1. Acyl-CoA dehydrogenase (butanoyl-CoA) (ACOAD1f), EC 1.3.99.3
   Butanoyl-CoA + FAD ⇌ Crotonoyl-CoA + FADH2  (cytosol)
   Genes: WP_066431255.1 or WP_066435007.1

2. 3-hydroxyacyl-CoA dehydratase (3-hydroxybutanoyl-CoA) (ECOAH1), EC 4.2.1.55
   (S)-3-Hydroxybutanoyl-CoA ⇌ Crotonoyl-CoA + H2O  (cytosol)
   Genes: WP_066430621.1 or WP_066434727.1 or WP_066434952.1 or WP_066435868.1

3. Acyl-CoA dehydrogenase (hexanoyl-CoA) (ACOAD2f), EC 1.3.99.3
   FAD + Hexanoyl-CoA (n-C6:0CoA) ⇌ FADH2 + Trans-Hex-2-enoyl-CoA  (cytosol)
   Genes: WP_066431255.1 or WP_066435007.1

4. 3-hydroxyacyl-CoA dehydratase (3-hydroxyhexanoyl-CoA) (ECOAH2), EC 4.2.1.74
   (S)-3-Hydroxyhexanoyl-CoA ⇌ H2O + Trans-Hex-2-enoyl-CoA  (cytosol)
   Genes: WP_066430621.1 or WP_066434727.1 or WP_066434952.1 or WP_066435868.1

5. Acyl-CoA dehydrogenase (octanoyl-CoA) (ACOAD3f), EC 1.3.99.3
   FAD + Octanoyl-CoA (n-C8:0CoA) ⇌ FADH2 + Trans-Oct-2-enoyl-CoA  (cytosol)
   Genes: WP_066435007.1

6. 3-hydroxyacyl-CoA dehydratase (3-hydroxyoctanoyl-CoA) (ECOAH3), EC 4.2.1.74
   (S)-3-Hydroxyoctanoyl-CoA ⇌ H2O + Trans-Oct-2-enoyl-CoA  (cytosol)
   Genes: WP_066430621.1 or WP_066434727.1 or WP_066434952.1 or WP_066435868.1

7. Acyl-CoA dehydrogenase (dodecanoyl-CoA) (ACOAD5f), EC 1.3.99.3
   Dodecanoyl-CoA (n-C12:0CoA) + FAD → Trans-Dodec-2-enoyl-CoA + FADH2  (cytosol)
   Genes: WP_066435007.1

8. 3-hydroxyacyl-CoA dehydratase (3-hydroxydodecanoyl-CoA) (ECOAH5), EC 4.2.1.74
   (S)-3-Hydroxydodecanoyl-CoA ⇌ Trans-Dodec-2-enoyl-CoA + H2O  (cytosol)
   Genes: WP_066430621.1 or WP_066434727.1 or WP_066434952.1 or WP_066435868.1

9. Acyl-CoA dehydrogenase (tetradecanoyl-CoA) (ACOAD6f), EC 1.3.99.3
   FAD + Tetradecanoyl-CoA (n-C14:0CoA) ⇌ FADH2 + Trans-Tetradec-2-enoyl-CoA  (cytosol)
   Genes: WP_066435007.1

10. 3-cis-2-trans-enoyl-CoA isomerase (CTECOAI6), EC 5.3.3.8
   Tetradecenoyl-CoA (n-C14:1CoA) ⇌ Trans-Tetradec-2-enoyl-CoA  (cytosol)
   Genes: WP_066430621.1 or WP_066434727.1 or WP_066434952.1 or WP_066435868.1

11. 3-hydroxyacyl-CoA dehydratase (3-hydroxytetradecanoyl-CoA) (ECOAH6), EC 4.2.1.74
   (S)-3-Hydroxytetradecanoyl-CoA ⇌ H2O + Trans-Tetradec-2-enoyl-CoA  (cytosol)
   Genes: WP_066430621.1 or WP_066434727.1 or WP_066434952.1 or WP_066435868.1

12. Acyl-CoA dehydrogenase (octadecanoyl-CoA) (ACOAD8f)
   FAD + Stearoyl-CoA (n-C18:0CoA) ⇌ FADH2 + Trans-Octadec-2-enoyl-CoA  (cytosol)
   Genes: WP_066435007.1

13. 3-cis-2-trans-enoyl-CoA isomerase (CTECOAI8), EC 5.3.3.8
   Octadecenoyl-CoA (n-C18:1CoA) ⇌ Trans-Octadec-2-enoyl-CoA  (cytosol)
   Genes: WP_066430621.1 or WP_066434727.1 or WP_066434952.1 or WP_066435868.1

14. 3-hydroxyacyl-CoA dehydratase (3-hydroxyoctadecanoyl-CoA) (ECOAH8), EC 4.2.1.134
   (S)-3-Hydroxyoctadecanoyl-CoA ⇌ H2O + Trans-Octadec-2-enoyl-CoA  (cytosol)
   Genes: WP_066430621.1 or WP_066434727.1 or WP_066434952.1 or WP_066435868.1

15. 3-cis-2-trans-enoyl-CoA isomerase (CTECOAI7), EC 5.3.3.8
   Hexadecenoyl-CoA (n-C16:1CoA) ⇌ Trans-Hexadec-2-enoyl-CoA  (cytosol)
   Genes: WP_066430621.1 or WP_066434727.1 or WP_066434952.1 or WP_066435868.1

16. Acyl-CoA dehydrogenase (hexadecanoyl-CoA) (ACOAD7f), EC 1.3.99.3
   FAD + Palmitoyl-CoA (n-C16:0CoA) ⇌ FADH2 + Trans-Hexadec-2-enoyl-CoA  (cytosol)
   Genes: WP_066435007.1

17. 3-hydroxyacyl-CoA dehydratase (3-hydroxyhexadecanoyl-CoA) (ECOAH7), EC 4.2.1.74
   (S)-3-Hydroxyhexadecanoyl-CoA ⇌ H2O + Trans-Hexadec-2-enoyl-CoA  (cytosol)
   Genes: WP_066430621.1 or WP_066434727.1 or WP_066434952.1 or WP_066435868.1

18. Acetyl-CoA C-acetyltransferase (ACACT1r), EC 2.3.1.9
   2 Acetyl-CoA ⇌ Acetoacetyl-CoA + CoA  (cytosol)
   Genes: WP_066433610.1 or WP_066434731.1 or WP_066435160.1

19. 3-hydroxyacyl-CoA dehydrogenase (acetoacetyl-CoA) (HACD1), EC 1.1.1.35
   Acetoacetyl-CoA + H+ + NADH ⇌ (S)-3-Hydroxybutanoyl-CoA + NAD+  (cytosol)
   Genes: WP_066430621.1 or WP_066432115.1

20. 3-hydroxyacyl-CoA dehydrogenase (acetoacetyl-CoA) (HACD1i), EC 1.1.1.35
   (S)-3-Hydroxybutanoyl-CoA + NAD+ → Acetoacetyl-CoA + H+ + NADH  (cytosol)
   Genes: WP_066430621.1

21. Acetyl-CoA C-acyltransferase (butanoyl-CoA) (r) (ACACT2r), EC 2.3.1.9
   Acetyl-CoA + Butanoyl-CoA ⇌ 3-Oxohexanoyl-CoA + CoA  (cytosol)
   Genes: WP_066433610.1

22. 3-hydroxyacyl-CoA dehydrogenase (3-oxohexanoyl-CoA) (HACD2), EC 1.1.1.35
   3-Oxohexanoyl-CoA + H+ + NADH ⇌ (S)-3-Hydroxyhexanoyl-CoA + NAD+  (cytosol)
   Genes: WP_066430621.1 or WP_066432115.1 or WP_066438201.1

23. 3-hydroxyacyl-CoA dehydrogenase (3-oxohexanoyl-CoA) (HACD2i), EC 1.1.1.35
   (S)-3-Hydroxyhexanoyl-CoA + NAD+ → 3-Oxohexanoyl-CoA + H+ + NADH  (cytosol)
   Genes: WP_066430621.1

24. Acetyl-CoA C-acyltransferase (hexanoyl-CoA) (r) (ACACT3r), EC 2.3.1.9
   Acetyl-CoA + Hexanoyl-CoA (n-C6:0CoA) ⇌ 3-Oxooctanoyl-CoA + CoA  (cytosol)
   Genes: WP_066433610.1

25. 3-hydroxyacyl-CoA dehydrogenase (3-oxooctanoyl-CoA) (HACD3), EC 1.1.1.35
   3-Oxooctanoyl-CoA + H+ + NADH ⇌ (S)-3-Hydroxyoctanoyl-CoA + NAD+  (cytosol)
   Genes: WP_066430621.1 or WP_066432115.1 or WP_066438201.1

26. 3-hydroxyacyl-CoA dehydrogenase (3-oxooctanoyl-CoA) (HACD3i), EC 1.1.1.35
   (S)-3-Hydroxyoctanoyl-CoA + NAD+ → 3-Oxooctanoyl-CoA + H+ + NADH  (cytosol)
   Genes: WP_066430621.1

27. Acetyl-CoA C-acyltransferase (octanoyl-CoA) (r) (ACACT4r), EC 2.3.1.9
   Acetyl-CoA + Octanoyl-CoA (n-C8:0CoA) ⇌ 3-Oxodecanoyl-CoA + CoA  (cytosol)
   Genes: WP_066433610.1

28. 3-hydroxyacyl-CoA dehydrogenase (3-oxodecanoyl-CoA) (HACD4), EC 1.1.1.35
   3-Oxodecanoyl-CoA + H+ + NADH ⇌ (S)-3-Hydroxydecanoyl-CoA + NAD+  (cytosol)
   Genes: WP_066430621.1 or WP_066432115.1 or WP_066438201.1

29. 3-hydroxyacyl-CoA dehydratase (3-hydroxydecanoyl-CoA) (ECOAH4), EC 4.2.1.74
   (S)-3-Hydroxydecanoyl-CoA ⇌ Trans-Dec-2-enoyl-CoA + H2O  (cytosol)
   Genes: WP_066430621.1 or WP_066434727.1 or WP_066434952.1 or WP_066435868.1

30. Acyl-CoA dehydrogenase (decanoyl-CoA) (ACOAD4f), EC 1.3.99.3
   Decanoyl-CoA (n-C10:0CoA) + FAD ⇌ Trans-Dec-2-enoyl-CoA + FADH2  (cytosol)
   Genes: WP_066435007.1

31. 3-hydroxyacyl-CoA dehydrogenase (3-oxodecanoyl-CoA) (HACD4i), EC 1.1.1.35
   (S)-3-Hydroxydecanoyl-CoA + NAD+ → 3-Oxodecanoyl-CoA + H+ + NADH  (cytosol)
   Genes: WP_066430621.1

32. Acetyl-CoA C-acyltransferase (decanoyl-CoA) (r) (ACACT5r), EC 2.3.1.9
   3-Oxododecanoyl-CoA + CoA → Acetyl-CoA + Decanoyl-CoA (n-C10:0CoA)  (cytosol)
   Genes: WP_066433610.1

33. Acetyl-CoA C-acyltransferase (dodecanoyl-CoA) (r) (ACACT6r), EC 2.3.1.9
   Acetyl-CoA + Dodecanoyl-CoA (n-C12:0CoA) ⇌ 3-Oxotetradecanoyl-CoA + CoA  (cytosol)
   Genes: WP_066433610.1

34. 3-hydroxyacyl-CoA dehydrogenase (3-oxotetradecanoyl-CoA) (HACD6), EC 1.1.1.35
   3-Oxotetradecanoyl-CoA + H+ + NADH ⇌ (S)-3-Hydroxytetradecanoyl-CoA + NAD+  (cytosol)
   Genes: WP_066430621.1 or WP_066432115.1 or WP_066438201.1

35. 3-hydroxyacyl-CoA dehydrogenase (3-oxotetradecanoyl-CoA) (HACD6i), EC 1.1.1.35
   (S)-3-Hydroxytetradecanoyl-CoA + NAD+ → 3-Oxotetradecanoyl-CoA + H+ + NADH  (cytosol)
   Genes: WP_066430621.1

36. Acetyl-CoA C-acyltransferase (tetradecanoyl-CoA) (r) (ACACT7r), EC 2.3.1.9
   Acetyl-CoA + Tetradecanoyl-CoA (n-C14:0CoA) ⇌ 3-Oxohexadecanoyl-CoA + CoA  (cytosol)
   Genes: WP_066433610.1

37. 3-hydroxyacyl-CoA dehydrogenase (3-oxohexadecanoyl-CoA) (HACD7), EC 1.1.1.35
   3-Oxohexadecanoyl-CoA + H+ + NADH ⇌ (S)-3-Hydroxyhexadecanoyl-CoA + NAD+  (cytosol)
   Genes: WP_066430621.1 or WP_066432115.1 or WP_066438201.1

38. 3-hydroxyacyl-CoA dehydrogenase (3-oxohexadecanoyl-CoA) (HACD7i), EC 1.1.1.35
   (S)-3-Hydroxyhexadecanoyl-CoA + NAD+ → 3-Oxohexadecanoyl-CoA + H+ + NADH  (cytosol)
   Genes: WP_066430621.1

39. Acetyl-CoA acyltransferase (hexadecanoyl-CoA), (r) (ACACT8r)
   3-Oxooctadecanoyl-CoA + CoA ⇌ Acetyl-CoA + Palmitoyl-CoA (n-C16:0CoA)  (cytosol)

40. Acetyl-CoA carboxylase (ACCOAC), EC 6.4.1.2
   Acetyl-CoA + ATP + Bicarbonate → ADP + H+ + Malonyl-CoA + Phosphate  (cytosol)
   Genes: WP_066430999.1 and WP_066431001.1 and WP_066433783.1 and WP_066436918.1

41. Malonyl-CoA-ACP transacylase (MCOATA), EC 2.3.1.86
   Acyl carrier protein + Malonyl-CoA ⇌ CoA + Malonyl-[acyl-carrier protein]  (cytosol)
   Genes: WP_066433341.1

42. Beta-ketoacyl-ACP synthase (KAS14), EC 2.3.1.86
   Acetyl-ACP + H+ + Malonyl-[acyl-carrier protein] → Acyl carrier protein + Acetoacetyl-ACP + CO2  (cytosol)
   Genes: WP_066429815.1 or WP_066430955.1 or WP_066430966.1 or WP_066431015.1 or WP_066432236.1 or WP_066434565.1 or (WP_066432943.1 and WP_066434565.1)

43. Acetyl-CoA ACP transacylase (ACOATA), EC 2.3.1.86
   Acyl carrier protein + Acetyl-CoA ⇌ Acetyl-ACP + CoA  (cytosol)
   Genes: WP_066429815.1 or WP_066430955.1 or WP_066431015.1 or WP_066432236.1 or WP_066432943.1 or WP_066434565.1 or (WP_007647141.1 and WP_066429815.1)

44. Beta-ketoacyl-ACP synthase (2) (KAS15), EC 2.3.1.180
   Acetyl-CoA + H+ + Malonyl-[acyl-carrier protein] → Acetoacetyl-ACP + CO2 + CoA  (cytosol)
   Genes: WP_066429815.1 or WP_066430955.1 or WP_066431015.1 or WP_066434565.1 or (WP_066432943.1 and WP_066434565.1)

45. 3-hydroxy-myristoyl-ACP synthesis (KAS16)
   Dodecanoyl-ACP (n-C12:0ACP) + 2 H+ + Malonyl-[acyl-carrier protein] + NADPH → (R)-3-Hydroxytetradecanoyl-[acyl-carrier protein] + Acyl carrier protein + CO2 + NADP+  (cytosol)
   Genes: (WP_066434565.1 and WP_066436006.1) or (WP_066432615.1 and WP_066432943.1 and WP_066434565.1) or (WP_066432943.1 and WP_066434565.1 and WP_066436006.1)

46. Malonyl-ACP decarboxylase (MACPD), EC 4.1.1.87
   H+ + Malonyl-[acyl-carrier protein] → Acetyl-ACP + CO2  (cytosol)
   Genes: WP_066429815.1 or WP_066430955.1 or WP_066431015.1 or WP_066434565.1

47. 3-hydroxyacyl-CoA dehydrogenase (3-oxododecanoyl-CoA) (HACD5), EC 1.1.1.35
   3-Oxododecanoyl-CoA + H+ + NADH ⇌ (S)-3-Hydroxydodecanoyl-CoA + NAD+  (cytosol)
   Genes: WP_066430621.1 or WP_066432115.1 or WP_066438201.1

48. 3-hydroxyacyl-CoA dehydrogenase (3-oxododecanoyl-CoA) (HACD5i), EC 1.1.1.35
   (S)-3-Hydroxydodecanoyl-CoA + NAD+ → 3-Oxododecanoyl-CoA + H+ + NADH  (cytosol)
   Genes: WP_066430621.1

49. 3-hydroxyacyl-CoA dehydrogenase (3-oxooctadecanoyl-CoA), peroxisomal (HACD8), EC 1.1.1.35
   3-Oxooctadecanoyl-CoA + H+ + NADH ⇌ (S)-3-Hydroxyoctadecanoyl-CoA + NAD+  (cytosol)
   Genes: WP_066430621.1 or WP_066432115.1

50. 3-hydroxyacyl-CoA dehydrogenase (3-oxooctadecanoyl-CoA) (HACD8i), EC 1.1.1.35
   (S)-3-Hydroxyoctadecanoyl-CoA + NAD+ → 3-Oxooctadecanoyl-CoA + H+ + NADH  (cytosol)
   Genes: WP_066430621.1

Genes: WP_066433610.1, WP_066434731.1, WP_066435160.1, WP_066430999.1, WP_066431001.1, WP_066433783.1, WP_066436918.1, WP_066431255.1, WP_066435007.1, WP_066429815.1, WP_066430955.1, WP_066431015.1, WP_066432236.1, WP_066432943.1, WP_066434565.1, WP_007647141.1, WP_066430621.1, WP_066434727.1, WP_066434952.1, WP_066435868.1, WP_066432115.1, WP_066438201.1, WP_066430966.1, WP_066436006.1, WP_066432615.1, WP_066433341.1